AMP deaminase 1 (Ampd1, UniProt Q6LDJ4)

Organism: Rattus norvegicus
EC: 3.5.4.6
Copies in the complex: 4

Function
AMP deaminase plays a critical role in energy metabolism.

Reactions catalysed
Adenosine monophosphate + Water <=> Inosinic acid + Ammonia